A KEGG organism pathway
Organism: Tinamus guttatus (white-throated tinamou) (Eukaryotes > Animals > Birds > Palaeognathae)
Derived from the reference map by orthology, which does not show that the pathway is active here.
Only part of this genome's gene assignments is listed here.

Reaction sequence 1 (genes listed for only part of it):
1) Keratan sulfate => (Gal)2 (GlcNAc)2 (S)3. Reaction R07805.
2) (Gal)2 (GlcNAc)2 (S)3 => (Gal)2 (GlcNAc)2 (S)2. G01945 + H2O <=> G01977 + Sulfate (R07806, EC 3.1.6.4). Catalysed by N-acetylgalactosamine-6-sulfatase: GALNS (104577576).
3) (Gal)2 (GlcNAc)2 (S)2 => (Gal)1 (GlcNAc)2 (S)2. G01977 + H2O <=> G13073 + D-Galactose (R07807, EC 3.2.1.23). Catalysed by beta-galactosidase: GLB1 (104564960).
4) (Gal)1 (GlcNAc)2 (S)2 => (Gal)1 (GlcNAc)2 (S)1. G13073 + H2O <=> G13074 + Sulfate (R07808, EC 3.1.6.14). Catalysed by N-acetylglucosamine-6-sulfatase: GNS (104574967).
5) (Gal)1 (GlcNAc)2 (S)1 => (Gal)1 (GlcNAc)1 (S)1. G13074 + H2O <=> G01391 + N-Acetyl-D-glucosamine (R07809, EC 3.2.1.52). Catalysed by hexosaminidase: HEXB (104576128), HEXA (104576863).
Alternative to steps 4-5: (Gal)1 (GlcNAc)2 (S)2 => (Gal)1 (GlcNAc)1 (S)1. G13073 + H2O <=> G01391 + N-Acetyl-D-glucosamine 6-sulfate (R07810, EC 3.2.1.52). Catalysed by hexosaminidase: HEXB, HEXA.

Reaction sequence 2 (genes listed for only part of it):
1) Dermatan sulfate => (GalNAc)2 (GlcA)1 (LIdoA)1 (S)3. Reaction R07820.
2) (GalNAc)2 (GlcA)1 (LIdoA)1 (S)3 => (GalNAc)2 (GlcA)1 (LIdoA)1 (S)2. G13041 + H2O <=> G13042 + Sulfate (R07821, EC 3.1.6.13). Catalysed by iduronate 2-sulfatase: IDS (104575279).
3) (GalNAc)2 (GlcA)1 (LIdoA)1 (S)2 => (GalNAc)2 (GlcA)1 (S)2. G13042 + H2O <=> G12336 + L-Iduronic acid (R07822, EC 3.2.1.76). Catalysed by L-iduronidase: IDUA (104572786).
4) (GalNAc)2 (GlcA)1 (S)2 => (GalNAc)2 (GlcA)1 (S)1. G12336 + H2O <=> G13043 + Sulfate (R07823, EC 3.1.6.12). Catalysed by arylsulfatase B: ARSB (104581210).
5) (GalNAc)2 (GlcA)1 (S)1 => DWA-2. G13043 + H2O <=> DWA-2 + N-Acetylgalactosamine (R07824, EC 3.2.1.35). Catalysed by hyaluronoglucosaminidase: 104565252, SPAM1 (104568215), HYAL4 (104568217), 104576513, HYAL3 (104577838).

Reaction sequence 3 (genes listed for only part of it):
1) Heparan sulfate <=> (GlcA)2 (GlcN)1 (GlcNAc)1 (LIdoA)1 (S)4. Heparan sulfate + H2O <=> Heparan sulfate + G13034 (R07811, EC 3.2.1.166, 3.2.1.-). Catalysed by heparanase: HPSE (104580647); heparanase 2: HPSE2 (104572536).
2) (GlcA)2 (GlcN)1 (GlcNAc)1 (LIdoA)1 (S)4 => (GlcA)2 (GlcN)1 (GlcNAc)1 (LIdoA)1 (S)3. G13034 + H2O <=> G13035 + Sulfate (R07812, EC 3.1.6.13). Catalysed by iduronate 2-sulfatase: IDS.
3) (GlcA)2 (GlcN)1 (GlcNAc)1 (LIdoA)1 (S)3 => (GlcA)2 (GlcN)1 (GlcNAc)1 (S)3. G13035 + H2O <=> G13036 + L-Iduronic acid (R07813, EC 3.2.1.76). Catalysed by L-iduronidase: IDUA.
4) (GlcA)2 (GlcN)1 (GlcNAc)1 (S)3 => (GlcA)2 (GlcN)1 (GlcNAc)1 (S)2. Reaction R07814.
5) (GlcA)2 (GlcN)1 (GlcNAc)1 (S)2 => (GlcA)2 (GlcNAc)2 (S)2. Acetyl-CoA + G13037 <=> CoA + G13038 (R07815, EC 2.3.1.78). Catalysed by heparan-alpha-glucosaminide N-acetyltransferase: HGSNAT (104564851).
6) (GlcA)2 (GlcNAc)2 (S)2 => (GlcA)2 (GlcNAc)1 (S)2. Reaction R07816.
7) (GlcA)2 (GlcNAc)1 (S)2 => (GlcA)2 (GlcNAc)1 (S)1. Reaction R07817.
8) (GlcA)2 (GlcNAc)1 (S)1 => (GlcA)1 (GlcNAc)1 (S)1. G13040 + H2O <=> G09660 + D-Glucuronate (R07818, EC 3.2.1.31). Catalysed by beta-glucuronidase: GUSB (104567833).
9) (GlcA)1 (GlcNAc)1 (S)1 => (GlcA)1 (GlcNAc)1. G09660 + H2O <=> G02632 + Sulfate (R07819, EC 3.1.6.14). Catalysed by N-acetylglucosamine-6-sulfatase: GNS.

Further reactions:
(GalNAc)2 (GlcA)1 (S)2 => DWA-2. G12336 + H2O <=> DWA-2 + N-Acetylgalactosamine 4-sulfate (R07825, EC 3.2.1.35). Catalysed by hyaluronoglucosaminidase: 104565252, SPAM1, HYAL4, 104576513, HYAL3.
Hyaluronic acid => (GlcA)2 (GlcNAc)2. Hyaluronic acid + H2O <=> Hyaluronic acid + G00526 (R10905, EC 3.2.1.35). Catalysed by hyaluronoglucosaminidase: 104565252, SPAM1, HYAL4, 104576513, HYAL3.
(GlcA)2 (GlcNAc)2 => (GlcA)1 (GlcNAc)2. G00526 + H2O <=> G00711 + D-Glucuronate (R10830, EC 3.2.1.31). Catalysed by beta-glucuronidase: GUSB.

This pathway is Glycosaminoglycan degradation - Tinamus guttatus (white-throated tinamou).
KEGG pathway tgt00531
Class: Metabolism > Glycan biosynthesis and metabolism

Modules complete in this genome:
Dermatan sulfate degradation (M00076)
Chondroitin sulfate degradation (M00077)
Keratan sulfate degradation (M00079)
